Organism: Homo sapiens

Components:
SGCE (Epsilon-sarcoglycan, UniProt O43556)
CA12 (Carbonic anhydrase 12, UniProt O43570)
CDC50B (Cell cycle control protein 50B, UniProt Q3MIR4)
CDHR1 (Cadherin-related family member 1, UniProt Q96JP9)
JAM3 (Junctional adhesion molecule C, UniProt Q9BX67)
PODXL2 (Podocalyxin-like protein 2, UniProt Q9NZ53)

hu.MAP: huMAP3_06968.1
Evidence: machine learning method evidence used in automatic assertion (ECO:0008004)

Complex: Predicted complex CA12-CDC50B-CDHR1-JAM3 and others
Complex Portal accession: CPX-12631